Clusters of the STRING functional association network
Organism: Pseudomonas fragi

Aminoacyl-tRNA synthetase: tyrS, leuS, ileS, metG, proS, pheT, pheS, lysS, gluQ, argS
Ubiquinol-cytochrome-c reductase activity, and Copper: ARQ72811.1, ctaD, coxB, petA, ARQ73464.1, ARQ73465.1
tRNA synthetases class I (M), and arginyl-tRNA aminoacylation: leuS, ileS, metG, proS, argS
Cytochrome bo3 ubiquinol oxidase activity, and Heme O metabolic process: cyoA, cyoB, ARQ73505.1, cyoD, cyoE-2
Respiratory chain complex IV assembly, and Heme O metabolic process: cyoE, ARQ72808.1, ARQ72809.1, ARQ72810.1, ARQ72812.1
Cation:cation antiporter activity: ARQ74428.1, ARQ74429.1, ARQ74430.1, ARQ74431.1, ARQ74432.1, ARQ74433.1
Mixed, incl. Copper chaperone PCu(A)C, and Regulation of proton transport: ARQ73067.1, ARQ74770.1, ARQ74771.1, ARQ74772.1, ARQ74773.1
Mixed, incl. Cytochrome c, and Respiratory chain complex IV: ARQ72694.1, ARQ72822.1, betA, betB, betI, ARQ73211.1, ARQ74209.1, hemN, ARQ74211.1, ccoS, ARQ74213.1, ARQ74214.1, ccoG, ccoP, ARQ74219.1, ccoO, ccoN, ccoP-2, ARQ76945.1, ccoO-2, ccoN-2, ccoG-2, ccoN-3, ARQ74607.1, ARQ74790.1, ARQ74791.1, ARQ74792.1, ARQ75073.1, ARQ75074.1, ARQ76984.1
Cytochrome-c oxidase activity, and Cbb3-type cytochrome oxidase component: ARQ74211.1, ccoS, ARQ74213.1, ARQ74214.1, ccoG, ccoP, ARQ74219.1, ccoO, ccoN, ccoP-2, ARQ76945.1, ccoO-2, ccoN-2, ccoG-2, ccoN-3
Cytochrome-c oxidase activity: ccoP, ccoO, ccoN, ccoP-2, ARQ76945.1, ccoO-2, ccoN-2
Mixed, incl. Copper ion homeostasis, and IG-like fold at C-terminal of FixG, putative oxidoreductase: ARQ74211.1, ccoS, ARQ74213.1, ARQ74214.1, ccoG
Mixed, incl. Glycine betaine biosynthetic process, and Cytochrome c: ARQ72694.1, ARQ72822.1, betA, betB, betI, ARQ74607.1, ARQ74790.1, ARQ74791.1, ARQ74792.1, ARQ75073.1, ARQ75074.1, ARQ76984.1
Mixed, incl. Cytochrome c, and Penicillin amidase: ARQ72822.1, ARQ74790.1, ARQ74791.1, ARQ74792.1, ARQ75073.1, ARQ75074.1, ARQ76984.1
Glycine betaine biosynthetic process, and Oxidation: ARQ72694.1, betA, betB, betI, ARQ74607.1
Mixed, incl. MOSC domain, and NADH oxidation: ARQ73281.1, B6D87_03895, ARQ73391.1, ARQ73392.1, ARQ73393.1, ARQ73394.1
Mixed, incl. Tannase and feruloyl esterase, and Sodium:dicarboxylate symporter: ARQ72919.1, ARQ72920.1, dctA, ARQ74491.1, ARQ74894.1, ARQ75168.1, B6D87_14185, ARQ75292.1, ARQ75293.1, ARQ75294.1, ARQ75615.1
Tannase and feruloyl esterase, and 1-aminocyclopropane-1-carboxylate metabolic process: ARQ74491.1, ARQ74894.1, ARQ75168.1, B6D87_14185, ARQ75615.1
Mixed, incl. Carbonate dehydratase activity, and Response to host: ARQ72726.1, ARQ72753.1, ARQ76892.1, ARQ72816.1, ARQ72817.1, ARQ72818.1, ARQ72819.1, ARQ73018.1, trmA, ARQ73337.1, ARQ73338.1, ARQ76183.1, ARQ76329.1, ARQ76605.1
Mixed, incl. Carbon utilization, and Response to host: ARQ72753.1, ARQ76892.1, ARQ72816.1, ARQ73018.1, ARQ76183.1, ARQ76329.1
Mixed, incl. Adenine transport, and Carbonate dehydratase activity: ARQ72726.1, trmA, ARQ73337.1, ARQ73338.1, ARQ76605.1
Mostly uncharacterized, incl. Outer membrane porin, OprD family, and Negative regulation of single-species biofilm formation: ARQ72721.1, ARQ72815.1, ARQ72820.1, ARQ72821.1, ARQ72874.1, ARQ73038.1, ARQ73041.1, ARQ73300.1, ARQ73435.1, ARQ73440.1, ARQ73443.1, ARQ73454.1, ARQ73663.1, ARQ73817.1, ARQ73862.1, ARQ73964.1, ARQ73965.1, ARQ74019.1, ARQ74055.1, ARQ74056.1, ARQ74057.1, ARQ74103.1, ARQ74152.1, ARQ76950.1, ARQ74486.1, ARQ74722.1, ARQ76962.1, ARQ74789.1, ARQ74943.1, ARQ75385.1, ARQ75386.1, ARQ75387.1, ARQ75435.1, ARQ75482.1, ARQ75635.1, ARQ75710.1, ARQ75715.1, ARQ75772.1, ARQ75931.1, ARQ76053.1, ARQ76389.1, ARQ76471.1, ARQ76502.1, ARQ76527.1, ARQ76656.1, ARQ76715.1, ARQ76783.1, ARQ76845.1
Mixed, incl. Outer membrane porin, OprD family, and Anti-sigma factor antagonist activity: ARQ72721.1, ARQ72815.1, ARQ72820.1, ARQ72821.1, ARQ72874.1, ARQ73038.1, ARQ73041.1, ARQ73300.1, ARQ73435.1, ARQ73440.1, ARQ73454.1, ARQ73663.1, ARQ73817.1, ARQ73862.1, ARQ73964.1, ARQ73965.1, ARQ74019.1, ARQ74103.1, ARQ74152.1, ARQ76950.1, ARQ74486.1, ARQ74722.1, ARQ74789.1, ARQ75385.1, ARQ75386.1, ARQ75387.1, ARQ75482.1, ARQ75635.1, ARQ75772.1, ARQ76053.1, ARQ76502.1, ARQ76527.1, ARQ76656.1, ARQ76715.1, ARQ76783.1, ARQ76845.1
Mixed, incl. Outer membrane porin, OprD family, and NAD catabolic process: ARQ72821.1, ARQ73038.1, ARQ73300.1, ARQ73663.1, ARQ73964.1, ARQ74019.1, ARQ74103.1, ARQ74152.1, ARQ74722.1, ARQ74789.1, ARQ75635.1, ARQ75772.1, ARQ76502.1, ARQ76527.1, ARQ76656.1, ARQ76783.1
Mixed, incl. Outer membrane porin, OprD family, and NAD catabolic process: ARQ72821.1, ARQ73038.1, ARQ74103.1, ARQ74789.1, ARQ75635.1, ARQ76527.1, ARQ76656.1, ARQ76783.1
Mixed, incl. Gluconolactonase activity, and Arc-like DNA binding domain: ARQ73663.1, ARQ73964.1, ARQ74019.1, ARQ74152.1, ARQ75772.1, ARQ76502.1
Mixed, incl. Anti-sigma factor antagonist activity, and Sigma factor PP2C-like phosphatases: ARQ72815.1, ARQ72820.1, ARQ72874.1, ARQ73041.1, ARQ73440.1, ARQ73454.1, ARQ73817.1, ARQ73862.1, ARQ73965.1, ARQ76950.1, ARQ74486.1, ARQ75385.1, ARQ75386.1, ARQ75387.1, ARQ75482.1, ARQ76053.1, ARQ76845.1
Mostly uncharacterized, incl. Response to X-ray, and Helix_turn_helix, Arsenical Resistance Operon Repressor: ARQ72815.1, ARQ72874.1, ARQ73041.1, ARQ73440.1, ARQ73454.1, ARQ73817.1, ARQ73862.1, ARQ73965.1, ARQ75482.1, ARQ76053.1, ARQ76845.1
Mixed, incl. Response to X-ray: ARQ72815.1, ARQ72874.1, ARQ73440.1, ARQ73965.1, ARQ76053.1
Anti-sigma factor antagonist activity, and Sigma factor PP2C-like phosphatases: ARQ72820.1, ARQ76950.1, ARQ74486.1, ARQ75385.1, ARQ75386.1, ARQ75387.1
Mostly uncharacterized, incl. Sel1 repeat, and Uncharacterised protein family (UPF0149): ARQ73443.1, ARQ74055.1, ARQ74056.1, ARQ74057.1, ARQ76962.1, ARQ74943.1, ARQ75435.1, ARQ75710.1, ARQ75715.1, ARQ75931.1, ARQ76389.1, ARQ76471.1
Mixed, incl. Negative regulation of single-species biofilm formation on inanimate substrate: ARQ73443.1, ARQ76962.1, ARQ75710.1, ARQ75715.1, ARQ76389.1
Mixed, incl. De novo CTP biosynthetic process, and NADPH binding: dxr, ARQ75914.1, uppS, frr, pyrH
Peptidoglycan binding, and Lipopolysaccharide binding: lptE, zipA, ARQ76111.1, mreD, ARQ76611.1
Mixed, incl. Lipopolysaccharide kinase (Kdo/WaaP) family, and SdiA-regulated: ARQ72772.1, ARQ72773.1, ARQ72774.1, ARQ73733.1, ARQ73734.1, ARQ73735.1, ARQ73736.1, ARQ73737.1, ARQ73738.1, ARQ74004.1, ARQ75290.1, msbA, ARQ76522.1, ARQ76523.1, ARQ76524.1, ARQ76525.1, ARQ76526.1, ARQ76528.1, ARQ76529.1, ARQ76530.1, ARQ76531.1, ARQ76532.1, ARQ76533.1, ARQ76534.1, ARQ76535.1, ARQ76536.1, ARQ76537.1, waaC, waaF
Mixed, incl. Lipopolysaccharide kinase (Kdo/WaaP) family, and SdiA-regulated: ARQ72772.1, ARQ72773.1, ARQ72774.1, ARQ73733.1, ARQ73734.1, ARQ73735.1, ARQ73736.1, ARQ73737.1, ARQ73738.1, ARQ74004.1, ARQ75290.1, ARQ76533.1, ARQ76534.1, ARQ76535.1, ARQ76536.1, ARQ76537.1, waaC, waaF
Mixed, incl. Lipopolysaccharide kinase (Kdo/WaaP) family, and SdiA-regulated: ARQ72772.1, ARQ72773.1, ARQ72774.1, ARQ74004.1, ARQ75290.1, ARQ76533.1, ARQ76534.1, ARQ76535.1, ARQ76536.1, ARQ76537.1, waaC, waaF
Lipopolysaccharide kinase (Kdo/WaaP) family: ARQ76533.1, ARQ76534.1, ARQ76535.1, ARQ76536.1, ARQ76537.1
SdiA-regulated, and ubiE/COQ5 methyltransferase family: ARQ72772.1, ARQ72773.1, ARQ72774.1, ARQ74004.1, ARQ75290.1
Mixed, incl. OmpR/PhoB-type DNA-binding domain, and Lipopolysaccharide kinase (Kdo/WaaP) family: ARQ73734.1, ARQ73735.1, ARQ73736.1, ARQ73737.1, ARQ73738.1
Mixed, incl. Glycosyltransferase Family 4, and Acetyltransferase (GNAT) domain: ARQ76524.1, ARQ76525.1, ARQ76526.1, ARQ76528.1, ARQ76529.1, ARQ76530.1
